Organism: Paenimyroides aestuarii SCSIO 72103, genome GCF_024628805.1 (Bacteroidota); 8 of 11 orthologous groups of one pathway present.

- Cdd, Cytidine deaminase (COG0295; EC 3.5.4.5): NPX36_RS00665 (WP_257499521.1, 160 aa)
  (1) cytidine + H2O + H(+) = uridine + NH4(+). (2) 2'-deoxycytidine + H2O + H(+) = 2'-deoxyuridine + NH4(+)
- Upp, Uracil phosphoribosyltransferase (COG0035; EC 2.4.2.9): NPX36_RS04280 (WP_257500178.1, 213 aa)
  UMP + diphosphate = 5-phospho-alpha-D-ribose 1-diphosphate + uracil
- PyrR, Uracil phosphoribosyltransferase (COG2065; EC 2.4.2.9): NPX36_RS00910 (WP_257499565.1, 165 aa), NPX36_RS13150 (WP_257499182.1, 182 aa)
  UMP + diphosphate = 5-phospho-alpha-D-ribose 1-diphosphate + uracil
- Udk, Uridine kinase (COG0572; EC 2.7.1.48): NPX36_RS00530 (WP_257499502.1, 203 aa)
  (1) uridine + ATP = UMP + ADP + H(+). (2) cytidine + ATP = CMP + ADP + H(+)
- NrdB, Ribonucleotide reductase beta subunit (COG0208; EC 1.17.4.1): NPX36_RS09620 (WP_257498511.1, 324 aa)
  a 2'-deoxyribonucleoside 5'-diphosphate + [thioredoxin]-disulfide + H2O = a ribonucleoside 5'-diphosphate + [thioredoxin]-dithiol
- NrdA, Ribonucleotide reductase alpha subunit (COG0209; EC 1.17.4.1): NPX36_RS09615 (WP_257498510.1, 563 aa), NPX36_RS09625 (WP_257498512.1, 855 aa)
  a 2'-deoxyribonucleoside 5'-diphosphate + [thioredoxin]-disulfide + H2O = a ribonucleoside 5'-diphosphate + [thioredoxin]-dithiol
- Tdk, Thymidine kinase (COG1435; EC 2.7.1.21): NPX36_RS03875 (WP_257500099.1, 194 aa)
  thymidine + ATP = dTMP + ADP + H(+)
- Udp, Uridine phosphorylase (COG2820; EC 2.4.2.3): NPX36_RS10845 (WP_257498721.1, 290 aa)
  uridine + phosphate = alpha-D-ribose 1-phosphate + uracil
Not found in this genome: SsnA (COG0402), DeoA (COG0213), URH1 (COG1957)

Pathway or system: Pyrimidine salvage.
